# Carbapenem biosynthesis - Chryseoglobus sp. 28M-23
KEGG pathway chre00332
Organism: Chryseoglobus sp. 28M-23 (Prokaryotes > Bacteria > Actinomycetota > Microcella)
Projected from a reference pathway through KEGG orthologs, so not all of it need apply to this organism.
Only part of this genome's gene assignments is listed here.
Class: Metabolism > Biosynthesis of other secondary metabolites

Carbapenems are broad-spectrum beta-lactam antibiotics, which are often considered as the antibiotics of last resort. A naturally occurring carbapenem, thienamycin, was first discovered in Streptomyces cattleya. This diagram shows how a simple carbapenem, carbapenem-3-carboxylate, is synthesized from malonyl-CoA and pyrroline-5-carboxylate. For structurally complex carbapenems, such as thienamycin, olivanic acid, epi-thienamycin and carbapenems of the OA-6129 group, uncertainty remains about the mechanism and timing for the inversion of the C-5 carbapenam bridgehead, the desaturation of the C-2/C-3 bond and the attachment of the C-2 and C-6 side chains.

## Reactions
* L-Glutamate => L-Glutamyl 5-phosphate. ATP + L-Glutamate <=> ADP + L-Glutamyl 5-phosphate (R00239, EC 2.7.2.11). Catalysed by glutamate 5-kinase: proB (IE160_08200).
* L-Glutamyl 5-phosphate => L-Glutamate 5-semialdehyde. L-Glutamate 5-semialdehyde + Orthophosphate + NADP+ <=> L-Glutamyl 5-phosphate + NADPH + H+ (R03313, EC 1.2.1.41). Catalysed by glutamate-5-semialdehyde dehydrogenase: IE160_08195.
